IMP biosynthesis via de novo pathway in Ramlibacter tataouinensis TTB310

Class: Purine metabolism. Proteins placed by automatic annotation (unreviewed entries).

Sub-pathway: IMP from 5-formamido-1-(5-phospho-D-ribosyl)imidazole-4-carboxamide
Step 1 of 1: IMP cyclohydrolase (EC 3.5.4.10); phosphoribosylaminoimidazolecarboxamide formyltransferase (EC 2.1.2.3). Genes: purH (Rta_34240, F5XZI0)
  IMP + H2O = 5-formamido-1-(5-phospho-D-ribosyl)imidazole-4-carboxamide [RHEA:18445]
  (6R)-10-formyltetrahydrofolate + 5-amino-1-(5-phospho-beta-D-ribosyl)imidazole-4-carboxamide = 5-formamido-1-(5-phospho-D-ribosyl)imidazole-4-carboxamide + (6S)-5,6,7,8-tetrahydrofolate [RHEA:22192]

Sub-pathway: N(1)-(5-phospho-D-ribosyl)glycinamide from 5-phospho-alpha-D-ribose 1-diphosphate
Step 1 of 2: amidophosphoribosyltransferase (EC 2.4.2.14). Genes: purF (Rta_10690, F5Y0D2)
  5-phospho-beta-D-ribosylamine + L-glutamate + diphosphate = 5-phospho-alpha-D-ribose 1-diphosphate + L-glutamine + H2O [RHEA:14905]
Step 2 of 2: phosphoribosylamine--glycine ligase (EC 6.3.4.13). Genes: purD (Rta_21190, F5XZ44)
  5-phospho-beta-D-ribosylamine + glycine + ATP = N(1)-(5-phospho-beta-D-ribosyl)glycinamide + ADP + phosphate + H(+) [RHEA:17453]

Sub-pathway: N(2)-formyl-N(1)-(5-phospho-D-ribosyl)glycinamide from N(1)-(5-phospho-D-ribosyl)glycinamide (10-formyl THF route)
Step 1 of 1: phosphoribosylglycinamide formyltransferase 1 (EC 2.1.2.2). Genes: purN (Rta_31730, F5XXE9)
  N(1)-(5-phospho-beta-D-ribosyl)glycinamide + (6R)-10-formyltetrahydrofolate = N(2)-formyl-N(1)-(5-phospho-beta-D-ribosyl)glycinamide + (6S)-5,6,7,8-tetrahydrofolate + H(+) [RHEA:15053]

Sub-pathway: 5-amino-1-(5-phospho-D-ribosyl)imidazole from N(2)-formyl-N(1)-(5-phospho-D-ribosyl)glycinamide
Step 1 of 2: phosphoribosylformylglycinamidine synthase (EC 6.3.5.3). Genes: purL (Rta_20330, F5XYF0)
  N(2)-formyl-N(1)-(5-phospho-beta-D-ribosyl)glycinamide + L-glutamine + ATP + H2O = 2-formamido-N(1)-(5-O-phospho-beta-D-ribosyl)acetamidine + L-glutamate + ADP + phosphate + H(+) [RHEA:17129]
Step 2 of 2: phosphoribosylformylglycinamidine cyclo-ligase (EC 6.3.3.1). Genes: purM (Rta_27810, F5Y544)
  2-formamido-N(1)-(5-O-phospho-beta-D-ribosyl)acetamidine + ATP = 5-amino-1-(5-phospho-beta-D-ribosyl)imidazole + ADP + phosphate + H(+) [RHEA:23032]

Sub-pathway: 5-amino-1-(5-phospho-D-ribosyl)imidazole-4-carboxylate from 5-amino-1-(5-phospho-D-ribosyl)imidazole (N5-CAIR route)
Step 1 of 2: 5-(carboxyamino)imidazole ribonucleotide synthase (EC 6.3.4.18). Genes: purK (Rta_36740, F5Y222)
  5-amino-1-(5-phospho-beta-D-ribosyl)imidazole + hydrogencarbonate + ATP = 5-carboxyamino-1-(5-phospho-D-ribosyl)imidazole + ADP + phosphate + 2 H(+) [RHEA:19317]
Step 2 of 2: 5-(carboxyamino)imidazole ribonucleotide mutase (EC 5.4.99.18). Genes: purE (Rta_36750, F5Y223)
  5-carboxyamino-1-(5-phospho-D-ribosyl)imidazole + H(+) = 5-amino-1-(5-phospho-D-ribosyl)imidazole-4-carboxylate [RHEA:13193]

Sub-pathway: 5-amino-1-(5-phospho-D-ribosyl)imidazole-4-carboxamide from 5-amino-1-(5-phospho-D-ribosyl)imidazole-4-carboxylate
Step 1 of 2: phosphoribosylaminoimidazolesuccinocarboxamide synthase (EC 6.3.2.6). Genes: purC (Rta_36790, F5Y227)
  5-amino-1-(5-phospho-D-ribosyl)imidazole-4-carboxylate + L-aspartate + ATP = (2S)-2-[5-amino-1-(5-phospho-beta-D-ribosyl)imidazole-4-carboxamido]succinate + ADP + phosphate + 2 H(+) [RHEA:22628]
Step 2 of 2: adenylosuccinate lyase (EC 4.3.2.2). Genes: purB (Rta_37250, F5Y272)
  N(6)-(1,2-dicarboxyethyl)-AMP = fumarate + AMP [RHEA:16853]
  (2S)-2-[5-amino-1-(5-phospho-beta-D-ribosyl)imidazole-4-carboxamido]succinate = 5-amino-1-(5-phospho-beta-D-ribosyl)imidazole-4-carboxamide + fumarate [RHEA:23920]

Sub-pathway: formate from 10-formyl-5,6,7,8-tetrahydrofolate
Step 1 of 1: formyltetrahydrofolate deformylase (EC 3.5.1.10). Genes: purU (Rta_36630, F5Y1J3)
  (6R)-10-formyltetrahydrofolate + H2O = (6S)-5,6,7,8-tetrahydrofolate + formate + H(+) [RHEA:19833]
